Degradation of flavonoids - Glutamicibacter halophytocola
KEGG pathway gar00946
Organism: Glutamicibacter halophytocola (Prokaryotes > Bacteria > Actinomycetota > Glutamicibacter)
Genes are placed on KEGG's reference pathway by orthology. The organism may not use every step.
Class: Metabolism > Biosynthesis of other secondary metabolites

Reactions:
* Daidzin => Daidzein. Daidzin + H2O <=> Daidzein + beta-D-Glucose (R13051, EC 3.2.1.21). Catalysed by beta-glucosidase: AOZ07_02570, AOZ07_16275.
* Genistin => Genistein. Genistin + H2O <=> Genistein + beta-D-Glucose (R13052, EC 3.2.1.21). Catalysed by beta-glucosidase: AOZ07_02570, AOZ07_16275.
* Rutin => Isoquercitrin. Rutin + H2O <=> Isoquercitrin + beta-L-Rhamnose (R13063, EC 3.2.1.40). Catalysed by alpha-L-rhamnosidase: AOZ07_16220, AOZ07_16290.
* Isoquercitrin => Quercetin. Isoquercitrin + H2O <=> Quercetin + beta-D-Glucose (R13065, EC 3.2.1.21). Catalysed by beta-glucosidase: AOZ07_02570, AOZ07_16275.
* Naringin => Naringenin 7-O-beta-D-glucoside. Naringin + H2O <=> Naringenin 7-O-beta-D-glucoside + beta-L-Rhamnose (R13064, EC 3.2.1.40). Catalysed by alpha-L-rhamnosidase: AOZ07_16220, AOZ07_16290.
* Naringenin 7-O-beta-D-glucoside => Naringenin. Naringenin 7-O-beta-D-glucoside + H2O <=> Naringenin + beta-D-Glucose (R13081, EC 3.2.1.21). Catalysed by beta-glucosidase: AOZ07_02570, AOZ07_16275.
